A KEGG organism pathway
Organism: Psychromonas sp. CNPT3 (Prokaryotes > Bacteria > other Gammaproteobacteria > Psychromonas)
The steps and any description are KEGG's general ones. This genome's genes are matched to them by orthology.

[Interactions and regulation (reference wiring, genes placed by orthology)]
  PCNPT3_04250 [iscS] activates PCNPT3_06085 [TST].
  PCNPT3_04250 [iscS] activates PCNPT3_01665 [tusA].
  PCNPT3_01665 [tusA] activates PCNPT3_11990 [tusD].
  PCNPT3_11990 [tusD] activates PCNPT3_11985 [tusC] and PCNPT3_08185 [tusE].
  PCNPT3_08185 [tusE] activates PCNPT3_09835 [mnmA] by binding.
  PCNPT3_06460 [moaD] binds PCNPT3_11285 [moeB].
  PCNPT3_06460 [moaD] activates PCNPT3_06455 [MOCS2B].
  PCNPT3_12205 [ynjE] is linked to PCNPT3_04250 [iscS] (relation type not given).
  PCNPT3_04250 [iscS] activates PCNPT3_11285 [moeB].
  PCNPT3_11980 [tusB] activates PCNPT3_11985 [tusC].
  PCNPT3_04250 [iscS] activates PCNPT3_05110 [thiI].

[Genes]
  PCNPT3_04250: cysteine desulfurase IscS [K04487; EC 2.8.1.7]
  PCNPT3_06085: rhodanese domain-containing protein [K01011; EC 2.8.1.1, 2.8.1.2]
  PCNPT3_01665: regulator of information in SirA family protein [K04085; EC 2.8.1.-]
  PCNPT3_11980: intracellular sulfur oxidation protein of DsrH family protein [K07237]
  PCNPT3_11985: intraceullular sulfur oxidation protein of DsrE family protein [K07236]
  PCNPT3_11990: intracellular sulfur oxidation protein of DsrE family protein [K07235; EC 2.8.1.-]
  PCNPT3_08185: sulfur oxidation protein of DsrC family protein [K11179; EC 2.8.1.-]
  PCNPT3_09835: tRNA (5-methyl aminomethyl-2-thiouridylate)-methyltransferase [K00566; EC 2.8.1.13]
  PCNPT3_06455: molybdopterin biosynthesis MoaE [K03635; EC 2.8.1.12]
  moaA (PCNPT3_06505): molybdenum cofactor biosynthesis protein A [K03639; EC 4.1.99.22]
  PCNPT3_06460: molybdopterin converting factor subunit 1 [K03636]
  PCNPT3_12205: hypothetical protein [K21028; EC 2.8.1.11]
  PCNPT3_11285: adenylyl transferase [K21029; EC 2.7.7.80]
  PCNPT3_06465: molybdenum cofactor biosynthesis protein C [K03637; EC 4.6.1.17]
  PCNPT3_06470: molybdenum cofactor biosynthesis protein B [K03638; EC 2.7.7.75]
  PCNPT3_05110: tRNA s(4)U8 sulfurtransferase [K03151; EC 2.8.1.4]
  PCNPT3_11280: thiamine biosynthesis protein ThiS [K03154]

Name of this pathway: Sulfur relay system - Psychromonas sp. CNPT3
KEGG pathway psy04122
Class: Genetic Information Processing > Folding, sorting and degradation
